Organism: Cucurbita maxima. Proteins placed by automatic annotation (unreviewed entries).

Sub-pathway: L-phenylalanine from L-arogenate
Step 1 of 1: arogenate dehydratase (EC 4.2.1.91). Genes: LOC111468536 (A0A6J1HWM0), LOC111468534 (A0A6J1I1B0), LOC111469827 (A0A6J1I4L5), LOC111469314 (A0A6J1I559), LOC111491340 (A0A6J1K9L2)
  L-arogenate + H(+) = L-phenylalanine + CO2 + H2O [RHEA:12536]

Sub-pathway: phenylpyruvate from prephenate
Step 1 of 1: prephenate dehydratase (EC 4.2.1.51); arogenate dehydratase (EC 4.2.1.91). Genes: LOC111484050 (A0A6J1JAI9), LOC111497225 (A0A6J1KQ14)
  prephenate + H(+) = 3-phenylpyruvate + CO2 + H2O [RHEA:21648]
  L-arogenate + H(+) = L-phenylalanine + CO2 + H2O [RHEA:12536]

Pathway: L-phenylalanine biosynthesis (amino-acid biosynthesis) in Cucurbita maxima.
